Pyridoxal phosphate biosynthesis in Actinobaculum 313

Genome GCF_003073475.1 (Actinomycetota); 2 of 8 orthologous groups present.

- PdxB, 4-phosphoerythronate dehydrogenase (COG1052; EC 1.1.1.290): DDD63_RS09605 (WP_205647239.1, 242 aa), DDD63_RS11435 (WP_205647263.1, 316 aa), DDD63_RS12975 (WP_240611248.1, 51 aa)
- pdxA, 4-hydroxy-L-threonine phosphate dehydrogenase PdxA (COG1995; EC 1.1.1.262): DDD63_RS09950 (WP_108716236.1, 346 aa)
Not found in this genome: dxs (COG1154), pdxJ (COG0854), pdxK (COG2240), pdxH (COG0259), SNZ1 (COG0214), SNZ2 (COG0311)
